Pentose and glucuronate interconversion in Nitrospirillum viridazoti CBAmc

Class: Carbohydrate metabolism. Proteins placed by automatic annotation (unreviewed entries).

Member: mannonate dehydratase (EC 4.2.1.8). Genes: Y958_11985 (A0A248JRV3), Y958_24780 (A0A248K080)
  D-mannonate = 2-dehydro-3-deoxy-D-gluconate + H2O [RHEA:20097]
Member: glucuronate isomerase (EC 5.3.1.12). Genes: uxaC (Y958_07635, A0A248JQD4)
  aldehydo-D-galacturonate = keto-D-tagaturonate [RHEA:27702]
  D-glucuronate = D-fructuronate [RHEA:13049]
